S-adenosyl-L-methionine biosynthesis in Thermophagus xiamenensis

Class: Amino-acid biosynthesis. Proteins placed by automatic annotation (unreviewed entries).

Sub-pathway: S-adenosyl-L-methionine from L-methionine
Step 1 of 1: methionine adenosyltransferase (EC 2.5.1.6). Genes: metK (SAMN05444380_10563, A0A1I1WWV3)
  L-methionine + ATP + H2O = S-adenosyl-L-methionine + phosphate + diphosphate [RHEA:21080]
